A KEGG organism pathway
Organism: Bradyrhizobium amphicarpaeae (Prokaryotes > Bacteria > Alphaproteobacteria > Bradyrhizobium)
Projected from a reference pathway through KEGG orthologs, so not all of it need apply to this organism.

[Reaction sequence 1 (genes listed for only part of it)]
1) Sulfur-carrier protein => Adenylyl-[sulfur-carrier protein]. Reaction R07459. No gene is listed for this step.
2) Adenylyl-[sulfur-carrier protein] => Thiocarboxy-[sulfur-carrier protein]. Reaction R07461. No gene is listed for this step.
3) New starting compound: Glycine => Iminoglycine. Glycine + Oxygen <=> Iminoglycine + Hydrogen peroxide (R07463, EC 1.4.3.19). Catalysed by glycine oxidase: CIT40_25140.
4) 1-Deoxy-D-xylulose 5-phosphate + Iminoglycine + Thiocarboxy-[sulfur-carrier protein] => 2-[(2R,5Z)-2-Carboxy-4-methylthiazol-5(2H)-ylidene]ethyl phosphate. 1-Deoxy-D-xylulose 5-phosphate + Iminoglycine + Thiocarboxy-[sulfur-carrier protein] <=> 2-[(2R,5Z)-2-Carboxy-4-methylthiazol-5(2H)-ylidene]ethyl phosphate + Sulfur-carrier protein + 2 H2O (R10247, EC 2.8.1.10). Catalysed by thiazole synthase: CIT40_25150.
5) 2-[(2R,5Z)-2-Carboxy-4-methylthiazol-5(2H)-ylidene]ethyl phosphate => 2-(2-Carboxy-4-methylthiazol-5-yl)ethyl phosphate. Reaction R09977. No gene is listed for this step.
6) New starting compound: Aminoimidazole ribotide => 4-Amino-2-methyl-5-(phosphooxymethyl)pyrimidine. Aminoimidazole ribotide + S-Adenosyl-L-methionine <=> 4-Amino-2-methyl-5-(phosphooxymethyl)pyrimidine + 5'-Deoxyadenosine + L-Methionine + Formate + CO (R03472, EC 4.1.99.17). Catalysed by phosphomethylpyrimidine synthase: thiC (CIT40_25160).
7) 4-Amino-2-methyl-5-(phosphooxymethyl)pyrimidine => 4-Amino-5-hydroxymethyl-2-methylpyrimidine diphosphate. ATP + 4-Amino-2-methyl-5-(phosphooxymethyl)pyrimidine <=> ADP + 4-Amino-5-hydroxymethyl-2-methylpyrimidine diphosphate (R04509, EC 2.7.4.7). Catalysed by hydroxymethylpyrimidine/phosphomethylpyrimidine kinase: thiD (CIT40_21475).
8) 4-Amino-5-hydroxymethyl-2-methylpyrimidine diphosphate + 2-(2-Carboxy-4-methylthiazol-5-yl)ethyl phosphate => Thiamin monophosphate. 4-Amino-5-hydroxymethyl-2-methylpyrimidine diphosphate + 2-(2-Carboxy-4-methylthiazol-5-yl)ethyl phosphate <=> Thiamin monophosphate + Diphosphate + CO2 (R10712, EC 2.5.1.3). Catalysed by thiamine-phosphate pyrophosphorylase: CIT40_25155, CIT40_27475.
9) Thiamin monophosphate => Thiamin diphosphate. ATP + Thiamin monophosphate <=> ADP + Thiamin diphosphate (R00617, EC 2.7.4.16). Catalysed by thiamine-monophosphate kinase: CIT40_03985, thiL (CIT40_17420), CIT40_32330.

[Reaction sequence 2 (genes listed for only part of it)]
1) 5-(2-Hydroxyethyl)-4-methylthiazole => 4-Methyl-5-(2-phosphooxyethyl)thiazole. Reaction R04448. No gene is listed for this step.
2) New starting compound: 4-Amino-5-hydroxymethyl-2-methylpyrimidine => 4-Amino-2-methyl-5-(phosphooxymethyl)pyrimidine. ATP + 4-Amino-5-hydroxymethyl-2-methylpyrimidine <=> ADP + 4-Amino-2-methyl-5-(phosphooxymethyl)pyrimidine (R03471, EC 2.7.1.49). Catalysed by hydroxymethylpyrimidine/phosphomethylpyrimidine kinase: thiD.
3) 4-Amino-2-methyl-5-(phosphooxymethyl)pyrimidine => 4-Amino-5-hydroxymethyl-2-methylpyrimidine diphosphate. Reaction R04509 (thiD), as in step 7 of reaction sequence 1.
4) 4-Amino-5-hydroxymethyl-2-methylpyrimidine diphosphate + 4-Methyl-5-(2-phosphooxyethyl)thiazole => Thiamin monophosphate. 4-Amino-5-hydroxymethyl-2-methylpyrimidine diphosphate + 4-Methyl-5-(2-phosphooxyethyl)thiazole <=> Diphosphate + Thiamin monophosphate (R03223, EC 2.5.1.3). Catalysed by thiamine-phosphate pyrophosphorylase: CIT40_25155, CIT40_27475.

[Further reactions]
  Thiamin diphosphate => Thiamin triphosphate. Thiamin diphosphate + ADP <=> Thiamin triphosphate + AMP (R11319, EC 2.7.4.3). Catalysed by adenylate kinase: CIT40_16855, CIT40_18885.
  Thiamine => 4-Amino-5-hydroxymethyl-2-methylpyrimidine + 5-(2-Hydroxyethyl)-4-methylthiazole. Thiamine + H2O <=> 4-Amino-5-hydroxymethyl-2-methylpyrimidine + 5-(2-Hydroxyethyl)-4-methylthiazole + H+ (R02133, EC 3.5.99.2). Catalysed by thiaminase (transcriptional activator TenA): tenA (CIT40_04545).
  N-Formyl-4-amino-5-aminomethyl-2-methylpyrimidine => 4-Amino-5-aminomethyl-2-methylpyrimidine. N-Formyl-4-amino-5-aminomethyl-2-methylpyrimidine + H2O <=> 4-Amino-5-aminomethyl-2-methylpyrimidine + Formate (R11313, EC 3.5.1.-). Catalysed by formylaminopyrimidine deformylase: CIT40_25000.
  4-Amino-5-aminomethyl-2-methylpyrimidine => 4-Amino-5-hydroxymethyl-2-methylpyrimidine. 4-Amino-5-aminomethyl-2-methylpyrimidine + H2O <=> 4-Amino-5-hydroxymethyl-2-methylpyrimidine + Ammonia (R09993, EC 3.5.99.2). Catalysed by thiaminase (transcriptional activator TenA): tenA.
  D-Glyceraldehyde 3-phosphate + Pyruvate => 1-Deoxy-D-xylulose 5-phosphate. Pyruvate + D-Glyceraldehyde 3-phosphate <=> 1-Deoxy-D-xylulose 5-phosphate + CO2 (R05636, EC 2.2.1.7). Catalysed by 1-deoxy-D-xylulose-5-phosphate synthase: dxs (CIT40_07830).
  [Enzyme]-cysteine + L-Cysteine => [Enzyme]-S-sulfanylcysteine. [Enzyme]-cysteine + L-Cysteine <=> [Enzyme]-S-sulfanylcysteine + L-Alanine (R07460, EC 2.8.1.7). Catalysed by cysteine desulfurase: nifS (CIT40_00925), CIT40_14220.

Name of this pathway: Thiamine metabolism - Bradyrhizobium amphicarpaeae
KEGG pathway brq00730
Class: Metabolism > Metabolism of cofactors and vitamins
